RNA biosynthesis > transcriptional regulation > C2C2 transcription factor superfamily > transcription factor (YABBY)
Glycine max, MapMan bin assignment (MapMan store resource 533)

Identifier: 15.5.1.4
Parent bin: RNA biosynthesis > transcriptional regulation > C2C2 transcription factor superfamily

Genes assigned to this bin (17):
- FILA (YABBY protein FILa)
- LOC100499942 (protein YABBY 15)
- LOC100500026 (protein YABBY 9)
- LOC100500091 (protein YABBY 11)
- LOC100779415 (protein YABBY 8)
- LOC100781267 (protein YABBY 3)
- LOC100785458 (protein YABBY 12)
- LOC100786175 (protein YABBY 7)
- LOC100794423 (protein YABBY 5)
- LOC100795791 (protein YABBY 2)
- LOC100803001 (protein YABBY 10)
- LOC100804172 (protein YABBY 6)
- LOC100804731 (protein YABBY 13)
- LOC100806755 (protein YABBY 1)
- LOC100807136 (protein YABBY17)
- LOC100815973 (protein YABBY 14)
- LOC100819079 (protein YABBY 4)
